# RNA processing > mRNA silencing > miRNA pathway > DCL1-HYL1 miRNA biogenesis complex

Organism: Phyllostachys edulis
Source: MapMan bin assignment (PLAZA 5.0)

RNA processing > mRNA silencing > miRNA pathway > DCL1-HYL1 miRNA biogenesis complex > endoribonuclease component DCL1 (3):
- PH02Gene00906
- PH02Gene23958
- PH02Gene23957

RNA processing > mRNA silencing > miRNA pathway > DCL1-HYL1 miRNA biogenesis complex > component HYL1 (4):
- PH02Gene38265
- PH02Gene03401
- PH02Gene46831
- PH02Gene17506

RNA processing > mRNA silencing > miRNA pathway > DCL1-HYL1 miRNA biogenesis complex > component SERRATE (5):
PH02Gene02761 PH02Gene05399 PH02Gene07092 PH02Gene15984 PH02Gene24754

RNA processing > mRNA silencing > miRNA pathway > DCL1-HYL1 miRNA biogenesis complex > component TOUGH (2):
- PH02Gene45334
- PH02Gene46397

Identifier: 16.9.2.1
Parent bin: RNA processing > mRNA silencing > miRNA pathway
Child terms with annotated genes: RNA processing > mRNA silencing > miRNA pathway > DCL1-HYL1 miRNA biogenesis complex > endoribonuclease component DCL1 (3); RNA processing > mRNA silencing > miRNA pathway > DCL1-HYL1 miRNA biogenesis complex > component HYL1 (4); RNA processing > mRNA silencing > miRNA pathway > DCL1-HYL1 miRNA biogenesis complex > component SERRATE (5); RNA processing > mRNA silencing > miRNA pathway > DCL1-HYL1 miRNA biogenesis complex > component TOUGH (2)
